One subsystem of EMBL GEMs Sulfitobacter donghicola DSW 25 KCTC 12864 JCM 14565, a genome-scale metabolic model of Sulfitobacter donghicola DSW 25 KCTC 12864 JCM 14565: 3 reactions and 5 genes.
The model file names no subsystems; reactions are grouped by the subsystem or pathway that their identifiers have in BiGG, VMH, KEGG or MetaCyc, so a group may be only a fragment of its pathway.

reaction | equation | compartment | EC | gene rule | PMID
Glycolate oxidase | Glycolate + O2 -> Glyoxylate + Hydrogen peroxide | cytosol | 1.1.3.15 | WP_025059200.1 and WP_025059201.1 and WP_025059203.1 | -
Glyoxylate oxidase | Glyoxylate + H2O + NAD+ -> 2 H+ + NADH + Oxalate | cytosol | - | WP_025058739.1 | -
Glycine oxidase | Glycine + H2O + O2 -> Glyoxylate + Hydrogen peroxide + Ammonium | cytosol | 1.4.3.19, 1.4.3.3 | WP_025059274.1 | -

Subsystem: Glyoxylate and dicarboxylate metabolism